# Protein modification > phosphorylation > protein serine/threonine phosphatase superfamily > PPP Fe-Zn-dependent phosphatase families > PP6-class phosphatase

Organism: Tripterygium wilfordii
Source: MapMan bin assignment (PLAZA 5.0)

Genes assigned to this bin (2):
- TWI74G0787
- TWI77G0899

Identifier: 18.4.25.1.5
Parent bin: Protein modification > phosphorylation > protein serine/threonine phosphatase superfamily > PPP Fe-Zn-dependent phosphatase families
